Organism: Acetobacter orleanensis. Proteins placed by automatic annotation (unreviewed entries).

Sub-pathway: UDP-alpha-D-glucuronate from UDP-alpha-D-glucose
Step 1 of 1: UDP-glucose 6-dehydrogenase (EC 1.1.1.22). Genes: AOR01nite_05980 (A0A4Y3TGQ2)
  UDP-alpha-D-glucose + 2 NAD(+) + H2O = UDP-alpha-D-glucuronate + 2 NADH + 3 H(+) [RHEA:23596]

Pathway: UDP-alpha-D-glucuronate biosynthesis (nucleotide-sugar biosynthesis) in Acetobacter orleanensis.
